Urea cycle in Colletotrichum higginsianum IMI 349063

Class: Nitrogen metabolism. Proteins placed by automatic annotation (unreviewed entries).

Sub-pathway: L-ornithine and urea from L-arginine
Step 1 of 1: arginase (EC 3.5.3.1). Genes: CH63R_09701 (A0A1B7Y0N5)
  L-arginine + H2O = urea + L-ornithine [RHEA:20569]
